A KEGG organism pathway
Organism: Penaeus chinensis (fleshy prawn) (Eukaryotes > Animals > other Arthropods > Crustaceans)
Genes are placed on KEGG's reference pathway by orthology. The organism may not use every step.

Reaction sequence 1
Step 1: Dolichyl phosphate => N-Acetyl-D-glucosaminyldiphosphodolichol. UDP-N-acetyl-alpha-D-glucosamine + Dolichyl phosphate <=> UMP + N-Acetyl-D-glucosaminyldiphosphodolichol (R05969, EC 2.7.8.15). Catalysed by UDP-N-acetylglucosamine--dolichyl-phosphate N-acetylglucosaminephosphotransferase: Alg7 (125041830).
Step 2: N-Acetyl-D-glucosaminyldiphosphodolichol => N,N'-Chitobiosyldiphosphodolichol. UDP-N-acetyl-D-glucosamine + N-Acetyl-D-glucosaminyldiphosphodolichol <=> UDP + N,N'-Chitobiosyldiphosphodolichol (R05970, EC 2.4.1.141). Catalysed by beta-1,4-N-acetylglucosaminyltransferase: Alg13 (125024907); beta-1,4-N-acetylglucosaminyltransferase: Alg14 (125041450).
Step 3: N,N'-Chitobiosyldiphosphodolichol => (GlcNAc)2 (Man)1 (PP-Dol)1. GDP-D-mannose + N,N'-Chitobiosyldiphosphodolichol <=> GDP + G00003 (R05972, EC 2.4.1.142). Catalysed by beta-1,4-mannosyltransferase: Alg1 (125033366).
Step 4: (GlcNAc)2 (Man)1 (PP-Dol)1 => (GlcNAc)2 (Man)2 (PP-Dol)1. GDP-D-mannose + G00003 <=> GDP + G00004 (R05973, EC 2.4.1.132). Catalysed by alpha-1,3/alpha-1,6-mannosyltransferase: Alg2 (125034274).
Step 5: (GlcNAc)2 (Man)2 (PP-Dol)1 => (GlcNAc)2 (Man)3 (PP-Dol)1. GDP-D-mannose + G00004 <=> GDP + G00005 (R06238, EC 2.4.1.257). Catalysed by alpha-1,3/alpha-1,6-mannosyltransferase: Alg2.
Step 6: (GlcNAc)2 (Man)3 (PP-Dol)1 => (GlcNAc)2 (Man)4 (PP-Dol)1. G00005 + GDP-D-mannose <=> G10526 + GDP (R06127, EC 2.4.1.131). Catalysed by alpha-1,2-mannosyltransferase: Alg11 (125038556).
Step 7: (GlcNAc)2 (Man)4 (PP-Dol)1 => (GlcNAc)2 (Man)5 (PP-Dol)1. G10526 + GDP-D-mannose <=> G00006 + GDP (R06128, EC 2.4.1.131). Catalysed by alpha-1,2-mannosyltransferase: Alg11.
Step 8: (GlcNAc)2 (Man)5 (PP-Dol)1 => (GlcNAc)2 (Man)6 (PP-Dol)1. Dolichyl phosphate D-mannose + G00006 <=> Dolichyl phosphate + G10595 (R06258, EC 2.4.1.258). Catalysed by alpha-1,3-mannosyltransferase: Alg3 (125030786).
Step 9: (GlcNAc)2 (Man)6 (PP-Dol)1 => (GlcNAc)2 (Man)7 (PP-Dol)1. Dolichyl phosphate D-mannose + G10595 <=> Dolichyl phosphate + G10596 (R06259, EC 2.4.1.259). Catalysed by alpha-1,2-mannosyltransferase: Alg9 (125037382).
Step 10: (GlcNAc)2 (Man)7 (PP-Dol)1 => (GlcNAc)2 (Man)8 (PP-Dol)1. Dolichyl phosphate D-mannose + G10596 <=> Dolichyl phosphate + G10597 (R06260, EC 2.4.1.260). Catalysed by alpha-1,6-mannosyltransferase: Alg12 (125033412).
Step 11: (GlcNAc)2 (Man)8 (PP-Dol)1 => (GlcNAc)2 (Man)9 (PP-Dol)1. Dolichyl phosphate D-mannose + G10597 <=> Dolichyl phosphate + G00007 (R06261, EC 2.4.1.261). Catalysed by alpha-1,2-mannosyltransferase: Alg9.
Step 12: From the substrate of step 1: Dolichyl phosphate => Dolichyl beta-D-glucosyl phosphate. UDP-glucose + Dolichyl phosphate <=> UDP + Dolichyl beta-D-glucosyl phosphate (R01005, EC 2.4.1.117). Catalysed by dolichyl-phosphate beta-glucosyltransferase: wol (125034832).
Step 13: Dolichyl beta-D-glucosyl phosphate + (GlcNAc)2 (Man)9 (PP-Dol)1 => (Glc)1 (GlcNAc)2 (Man)9 (PP-Dol)1. Dolichyl D-glucosyl phosphate + G00007 <=> Dolichyl phosphate + G10598 (R06262, EC 2.4.1.267). Catalysed by alpha-1,3-glucosyltransferase: gny (125024870).
Step 14: (Glc)1 (GlcNAc)2 (Man)9 (PP-Dol)1 => (Glc)2 (GlcNAc)2 (Man)9 (PP-Dol)1. Dolichyl D-glucosyl phosphate + G10598 <=> Dolichyl phosphate + G10599 (R06263, EC 2.4.1.265). Catalysed by alpha-1,3-glucosyltransferase: xit (125035811).
Step 15: (Glc)2 (GlcNAc)2 (Man)9 (PP-Dol)1 => (Glc)3 (GlcNAc)2 (Man)9 (PP-Dol)1. Dolichyl D-glucosyl phosphate + G10599 <=> Dolichyl phosphate + G00008 (R06264, EC 2.4.1.256). Catalysed by alpha-1,2-glucosyltransferase: Alg10 (125034108).

Reaction sequence 2
Step 1: (Glc)3 (GlcNAc)2 (Man)9 (Asn)1 => (Glc)2 (GlcNAc)2 (Man)9 (Asn)1. H2O + G00009 <=> beta-D-Glucose + G00171 (R05979, EC 3.2.1.106). Catalysed by mannosyl-oligosaccharide glucosidase: GCS1 (125024930).
Step 2: (Glc)2 (GlcNAc)2 (Man)9 (Asn)1 => (Glc)1 (GlcNAc)2 (Man)9 (Asn)1. H2O + G00171 <=> D-Glucose + G00010 (R05980, EC 3.2.1.207). Catalysed by mannosyl-oligosaccharide alpha-1,3-glucosidase: GCS2alpha (125044692).
Step 3: (Glc)1 (GlcNAc)2 (Man)9 (Asn)1 => (GlcNAc)2 (Man)9 (Asn)1. H2O + G00010 <=> D-Glucose + G00011 (R05981, EC 3.2.1.207). Catalysed by mannosyl-oligosaccharide alpha-1,3-glucosidase: GCS2alpha.
Step 4: (GlcNAc)2 (Man)9 (Asn)1 => (GlcNAc)2 (Man)8 (Asn)1. H2O + G00011 <=> D-Mannose + G10694 (R06722, EC 3.2.1.209). Catalysed by endoplasmic reticulum Man9GlcNAc2 1,2-alpha-mannosidase: alpha-Man-Ib (125038136).
Step 5: (GlcNAc)2 (Man)8 (Asn)1 => (GlcNAc)2 (Man)5 (Asn)1. G10694 + 3 H2O <=> G00012 + 3 D-Mannose (R12479, EC 3.2.1.113). Catalysed by mannosyl-oligosaccharide alpha-1,2-mannosidase: alpha-Man-Ia (125026190).

Reaction sequence 3 (genes listed for only part of it)
Step 1: (GlcNAc)3 (Man)5 (Asn)1 => (GlcNAc)3 (Man)3 (Asn)1. G00013 + 2 H2O <=> G00014 + 2 alpha-D-Mannose (R05984, EC 3.2.1.114). Catalysed by alpha-mannosidase II: 125044374.
Step 2: (GlcNAc)3 (Man)3 (Asn)1 => (GlcNAc)4 (Man)3 (Asn)1. UDP-N-acetyl-D-glucosamine + G00014 <=> UDP + G00015 (R05985, EC 2.4.1.143). Catalysed by alpha-1,6-mannosyl-glycoprotein beta-1,2-N-acetylglucosaminyltransferase: 125033476, 125038720, 125043563.
Step 3: (GlcNAc)4 (Man)3 (Asn)1 => (GlcNAc)5 (Man)3 (Asn)1. UDP-N-acetyl-D-glucosamine + G00015 <=> UDP + G00019 (R05986, EC 2.4.1.144). Catalysed by beta-1,4-mannosyl-glycoprotein beta-1,4-N-acetylglucosaminyltransferase: 125025087, 125041820.
Step 4: From the product of step 2: (GlcNAc)4 (Man)3 (Asn)1 => (GlcNAc)5 (Man)3 (Asn)1. UDP-N-acetyl-D-glucosamine + G00015 <=> UDP + G00020 (R05987, EC 2.4.1.145). Catalysed by alpha-1,3-mannosylglycoprotein beta-1,4-N-acetylglucosaminyltransferase A/B: Mgat4a (125033202).
Step 5: (GlcNAc)5 (Man)3 (Asn)1 => (GlcNAc)6 (Man)3 (Asn)1. Reaction R05991. No gene is listed for this step.
Step 6: (GlcNAc)6 (Man)3 (Asn)1 => (GlcNAc)7 (Man)3 (Asn)1. UDP-N-acetyl-D-glucosamine + G00021 <=> UDP + G00022 (R05992, EC 2.4.1.201). Catalysed by alpha-1,3-mannosylglycoprotein beta-1,4-N-acetylglucosaminyltransferase C: 125044079.
Step 7: From the product of step 2: (GlcNAc)4 (Man)3 (Asn)1 => Core fucose. GDP-L-fucose + G00015 <=> GDP + Core fucose (R05988, EC 2.4.1.68). Catalysed by glycoprotein 6-alpha-L-fucosyltransferase: FucT6 (125038068), 125041843, 125041928, 125042063, 125042064, 125042260, 125042261.
Step 8: Core fucose => (Gal)2 (GlcNAc)4 (LFuc)1 (Man)3 (Asn)1. 2 UDP-D-galactose + Core fucose <=> 2 UDP + G00017 (R05989, EC 2.4.1.38). Catalysed by beta-1,4-galactosyltransferase 3: 125033909, 125034193, 125047668.
Step 9: (Gal)2 (GlcNAc)4 (LFuc)1 (Man)3 (Asn)1 => DS 3. Reaction R05990. No gene is listed for this step.

Further reactions
  (Glc)3 (GlcNAc)2 (Man)9 (PP-Dol)1 + Protein asparagine => Dolichyl diphosphate + (Glc)3 (GlcNAc)2 (Man)9 (Asn)1. Protein asparagine + G00008 <=> Dolichyl diphosphate + G00009 (R05976, EC 2.4.99.18). Catalysed by dolichyl-diphosphooligosaccharide---protein glycosyltransferase: Stt3B (125029456), Stt3A (125038970); dolichyl-diphosphooligosaccharide---protein glycosyltransferase subunit 1 (ribophorin I): 125038567; dolichyl-diphosphooligosaccharide---protein glycosyltransferase subunit 2 (ribophorin II): OstDelta (125037298); dolichyl-diphosphooligosaccharide---protein glycosyltransferase subunit DAD1/OST2: Dad1 (125032425); dolichyl-diphosphooligosaccharide---protein glycosyltransferase subunit DDOST/WBP1: Ost48 (125041408); dolichyl-diphosphooligosaccharide---protein glycosyltransferase subunit MAGT1/TUSC3: Ostgamma (125046775); oligosaccharyltransferase complex subunit OSTC: 125032596; transmembrane protein 258: kud (125028066); dolichyl-diphosphooligosaccharide--protein glycosyltransferase subunit KCP2: 125043803.
  Dolichol => Dolichyl phosphate. CTP + Dolichol <=> CDP + Dolichyl phosphate (R01018, EC 2.7.1.108). Catalysed by dolichol kinase: Dolk (125041936).
  GDP-mannose + Dolichyl phosphate => Dolichyl phosphate D-mannose. GDP-mannose + Dolichyl phosphate <=> GDP + Dolichyl phosphate D-mannose (R01009, EC 2.4.1.83). Catalysed by dolichol-phosphate mannosyltransferase: Dpm1 (125028608); dolichol-phosphate mannosyltransferase subunit 3: Dpm3 (125047429).
  (GlcNAc)2 (Man)5 (Asn)1 => (GlcNAc)3 (Man)5 (Asn)1. UDP-N-acetyl-D-glucosamine + G00012 <=> UDP + G00013 (R05983, EC 2.4.1.101). Catalysed by alpha-1,3-mannosyl-glycoprotein beta-1,2-N-acetylglucosaminyltransferase: 125043509.
  Dolichyl diphosphate => Dolichyl phosphate. Dolichyl diphosphate + H2O <=> Dolichyl phosphate + Orthophosphate (R01004, EC 3.6.1.43). Catalysed by dolichyldiphosphatase: 125044398.
  Polyprenol => Dolichol. Dolichol + NADP+ <=> Polyprenol + NADPH + H+ (R12299, EC 1.3.1.94). Catalysed by 3-oxo-5-alpha-steroid 4-dehydrogenase 3 / polyprenol reductase: 125042929.
  Polyprenol => ditrans,polycis-Polyprenal. Polyprenol + NAD+ <=> ditrans,polycis-Polyprenal + NADH + H+ (R13402, EC 1.1.1.441). Catalysed by polyprenol dehydrogenase [NAD(P)H]: 125035111.
  ditrans,polycis-Polyprenal => Dolichal. Dolichal + NADP+ <=> ditrans,polycis-Polyprenal + NADPH + H+ (R13444, EC 1.3.1.94). Catalysed by 3-oxo-5-alpha-steroid 4-dehydrogenase 3 / polyprenol reductase: 125042929.
  Dolichal => Dolichol. Dolichol + NADP+ <=> Dolichal + NADPH + H+ (R13403, EC 1.1.1.441). Catalysed by polyprenol dehydrogenase [NAD(P)H]: 125035111.

Interactions and regulation (reference wiring, genes placed by orthology)
  Key: -> activation, -| inhibition, => induced expression, =| repressed expression, --- binding, -+- dissociation, ..> indirect effect, -/- lost interaction, ... state change.
  alpha-Man-Ib is linked to alpha-Man-Ia (relation type not given)
  alpha-Man-Ia is linked to 125043509 [MGAT1] (relation type not given)

This pathway is N-Glycan biosynthesis - Penaeus chinensis (fleshy prawn).
KEGG pathway pchn00510
Class: Metabolism > Glycan biosynthesis and metabolism

N-glycans or asparagine-linked glycans are major constituents of glycoproteins in eukaryotes. N-glycans are covalently attached to asparagine with the consensus sequence of Asn-X-Ser/Thr by an N-glycosidic bond, GlcNAc b1- Asn. Biosynthesis of N-glycans begins on the cytoplasmic face of the ER membrane with the transferase reaction of UDP-GlcNAc and the lipid-like precursor P-Dol (dolichol phosphate) to generate GlcNAc a1- PP-Dol. After sequential addition of monosaccharides by ALG glycosyltransferases, the N-glycan precursor is attached by the OST (oligosaccharyltransferase) complex to the polypeptide chain that is being synthesized and translocated through the ER membrane. The protein-bound N-glycan precursor is subsequently trimmed, extended, and modified in the ER and Golgi by a complex series of reactions catalyzed by membrane-bound glycosidases and glycosyltransferases. N-glycans thus synthesized are classified into three types: high-mannose type, complex type, and hybrid type. Defects in N-glycan biosynthesis lead to a variety of human diseases known as congenital disorders of glycosylation.

Modules complete in this genome
  N-glycan precursor biosynthesis (M00055)
  N-glycosylation by oligosaccharyltransferase (M00072)
  N-glycan precursor trimming (M00073)
